Organism: Actinidia chinensis
Source: MapMan bin assignment (PLAZA 5.0)

Genes assigned to this bin (1):
- Actinidia35344

MapMan bin: Amino acid metabolism > biosynthesis > aspartate family > aspartate-derived amino acids > isoleucine > threonine reactive imine intermediate deaminase (RidA)
Identifier: 4.1.2.2.8.1
Parent bin: Amino acid metabolism > biosynthesis > aspartate family > aspartate-derived amino acids > isoleucine
